Alanine, aspartate and glutamate metabolism - Janthinobacterium svalbardensis
KEGG pathway jsv00250
Organism: Janthinobacterium svalbardensis (Prokaryotes > Bacteria > Betaproteobacteria > Janthinobacterium)
Projected from a reference pathway through KEGG orthologs, so not all of it need apply to this organism.
Class: Metabolism > Amino acid metabolism

GABA (gamma-Aminobutyrate) shunt (module M00027, partly present)
(1) L-Glutamate => 4-Aminobutanoate. L-Glutamate <=> 4-Aminobutanoate + CO2 (R00261, EC 4.1.1.15). Catalysed by glutamate decarboxylase: CNX70_13385.
(2) 4-Aminobutanoate <=> Succinate semialdehyde. Reaction R01648 or R10178. No gene is listed for this step.
(3) Succinate semialdehyde => Succinate. Succinate semialdehyde + NAD+ + H2O <=> Succinate + NADH + H+ (R00713, EC 1.2.1.16). Catalysed by succinate-semialdehyde dehydrogenase / glutarate-semialdehyde dehydrogenase: CNX70_01830. Alternatively: Succinate semialdehyde + NADP+ + H2O <=> Succinate + NADPH + H+ (R00714, EC 1.2.1.16, 1.2.1.79). Catalysed by succinate-semialdehyde dehydrogenase / glutarate-semialdehyde dehydrogenase: CNX70_01830.

Further reactions
- L-Glutamate <=> Ammonia + 2-Oxoglutarate. L-Glutamate + NAD+ + H2O <=> 2-Oxoglutarate + Ammonia + NADH + H+ (R00243, EC 1.4.1.2, 1.4.1.3). Catalysed by glutamate dehydrogenase (NAD(P)+): CNX70_26860; glutamate dehydrogenase: CNX70_27475.
- L-Glutamate <=> Ammonia + 2-Oxoglutarate. L-Glutamate + NADP+ + H2O <=> 2-Oxoglutarate + Ammonia + NADPH + H+ (R00248, EC 1.4.1.13, 1.4.1.3, 1.4.1.4). Catalysed by glutamate dehydrogenase (NAD(P)+): CNX70_26860; glutamate dehydrogenase (NADP+): CNX70_04320; glutamate synthase (NADPH) large chain: CNX70_00665; glutamate synthase (NADPH) small chain: gltD (CNX70_00660).
- L-Glutamine + 2-Oxoglutarate => L-Glutamate. 2 L-Glutamate + NADP+ <=> L-Glutamine + 2-Oxoglutarate + NADPH + H+ (R00114, EC 1.4.1.13). Catalysed by glutamate synthase (NADPH) large chain: CNX70_00665; glutamate synthase (NADPH) small chain: gltD.
- L-Glutamate => L-Glutamine. ATP + L-Glutamate + Ammonia <=> ADP + Orthophosphate + L-Glutamine (R00253, EC 6.3.1.2). Catalysed by glutamine synthetase: CNX70_26680.
- L-Glutamine => Ammonia + L-Glutamate. L-Glutamine + H2O <=> L-Glutamate + Ammonia (R00256, EC 6.3.5.5). Catalysed by carbamoyl-phosphate synthase large subunit: carB (CNX70_12445); carbamoyl-phosphate synthase small subunit: CNX70_12440.
- L-Glutamine => Carbamoyl phosphate. 2 ATP + L-Glutamine + HCO3- + H2O <=> 2 ADP + Orthophosphate + L-Glutamate + Carbamoyl phosphate (R00575, EC 6.3.5.5). Catalysed by carbamoyl-phosphate synthase large subunit: carB; carbamoyl-phosphate synthase small subunit: CNX70_12440.
- L-Glutamine => D-Glucosamine 6-phosphate. L-Glutamine + D-Fructose 6-phosphate <=> L-Glutamate + D-Glucosamine 6-phosphate (R00768, EC 2.6.1.16). Catalysed by glutamine---fructose-6-phosphate transaminase (isomerizing): glmS (CNX70_01525), CNX70_07550.
- L-Glutamine => 5-Phosphoribosylamine. 5-Phosphoribosylamine + Diphosphate + L-Glutamate <=> L-Glutamine + 5-Phospho-alpha-D-ribose 1-diphosphate + H2O (R01072, EC 2.4.2.14). Catalysed by amidophosphoribosyltransferase: CNX70_22320.
- (S)-1-Pyrroline-5-carboxylate <=> L-Glutamate. (S)-1-Pyrroline-5-carboxylate + NAD+ + 2 H2O <=> L-Glutamate + NADH + H+ (R00707, EC 1.2.1.88). Catalysed by RHH-type transcriptional regulator, proline utilization regulon repressor / proline dehydrogenase / delta 1-pyrroline-5-carboxylate dehydrogenase: putA (CNX70_01585).
- (S)-1-Pyrroline-5-carboxylate <=> L-Glutamate. (S)-1-Pyrroline-5-carboxylate + NADP+ + 2 H2O <=> L-Glutamate + NADPH + H+ (R00708, EC 1.2.1.88). Catalysed by RHH-type transcriptional regulator, proline utilization regulon repressor / proline dehydrogenase / delta 1-pyrroline-5-carboxylate dehydrogenase: putA.
- L-Alanine <=> Pyruvate. L-Alanine + 2-Oxoglutarate <=> Pyruvate + L-Glutamate (R00258, EC 2.6.1.2). Catalysed by alanine-synthesizing transaminase: CNX70_22160.
- L-Aspartate => Oxaloacetate. L-Aspartate + H2O + Oxygen <=> Oxaloacetate + Ammonia + Hydrogen peroxide (R00357, EC 1.4.3.16). Catalysed by L-aspartate oxidase: CNX70_14985.
- L-Aspartate => L-Alanine. L-Aspartate <=> L-Alanine + CO2 (R00397, EC 4.1.1.12). Catalysed by aspartate 4-decarboxylase: CNX70_11725.
- L-Asparagine => L-Aspartate. L-Asparagine + H2O <=> L-Aspartate + Ammonia (R00485, EC 3.5.1.1). Catalysed by L-asparaginase: CNX70_00300.
- L-Aspartate <=> D-Aspartate (R00491, EC 5.1.1.13). Catalysed by aspartate racemase: CNX70_17260.
- L-Aspartate <=> L-Asparagine. ATP + L-Aspartate + L-Glutamine + H2O <=> AMP + Diphosphate + L-Asparagine + L-Glutamate (R00578, EC 6.3.5.4). Catalysed by asparagine synthase (glutamine-hydrolysing): CNX70_15135, CNX70_15745.
- L-Aspartate => N6-(1,2-Dicarboxyethyl)-AMP. GTP + IMP + L-Aspartate <=> GDP + Orthophosphate + N6-(1,2-Dicarboxyethyl)-AMP (R01135, EC 6.3.4.4). Catalysed by adenylosuccinate synthase: CNX70_21380.
- N6-(1,2-Dicarboxyethyl)-AMP => Fumarate. N6-(1,2-Dicarboxyethyl)-AMP <=> Fumarate + AMP (R01083, EC 4.3.2.2). Catalysed by adenylosuccinate lyase: CNX70_27380.
- L-Aspartate => N-Carbamoyl-L-aspartate. Carbamoyl phosphate + L-Aspartate <=> Orthophosphate + N-Carbamoyl-L-aspartate (R01397, EC 2.1.3.2). Catalysed by aspartate carbamoyltransferase catalytic subunit: pyrB (CNX70_25315).
- L-Aspartate => N-(L-Arginino)succinate. ATP + L-Citrulline + L-Aspartate <=> AMP + Diphosphate + N-(L-Arginino)succinate (R01954, EC 6.3.4.5). Catalysed by argininosuccinate synthase: CNX70_08990.
- N-(L-Arginino)succinate => Fumarate. N-(L-Arginino)succinate <=> Fumarate + L-Arginine (R01086, EC 4.3.2.1). Catalysed by argininosuccinate lyase: argH (CNX70_25870).
